Protein homeostasis > proteolysis > metallopeptidase activities > M14-class carboxypeptidase activities > carboxypeptidase
Solanum tuberosum, MapMan bin assignment (Mercator4 v7, UniTato)

Identifier: 19.3.6.5.1
Parent bin: Protein homeostasis > proteolysis > metallopeptidase activities > M14-class carboxypeptidase activities

Genes assigned to this bin (1):
- Soltu.DM.04G037550
